pterocarpan phytoalexins modification (maackiain, medicarpin, pisatin, phaseollin) in Penicillium solitum
Subsystem of Psolitum (Penicillium-GEMs), a genome-scale metabolic model of Penicillium solitum. It holds 3 reactions and 3 genes.
The model file names no subsystems; reactions are grouped by the subsystem or pathway that their identifiers have in BiGG, VMH, KEGG or MetaCyc, so a group may be only a fragment of its pathway.

reaction | equation | compartment | EC | gene rule | PMID
medicarpin monooxygenase | oxygen + H+ + NAD(P)H + (-)-medicarpin → 1alpha-hydroxy-medicarpin + NAD(P)+ + H2O | CCO-CYTOSOL | - | PENSP10T00000006773 | -
no name ENZRXN-23584 | NAD(P)H + oxygen + (+)-pisatin + H+ → (+)-6a-hydroxymaackiain + formaldehyde + NAD(P)+ + H2O | CCO-CYTOSOL | - | PENSP10T00000007295 or PENSP10T00000007686 | -
maackiain monooxygenase | (-)-maackiain + oxygen + H+ + NAD(P)H → 1alpha-hydroxy-maackiain + H2O + NAD(P)+ | CCO-CYTOSOL | - | PENSP10T00000006773 | -